Path2Models BMID000000141635: Phenylpropanoid biosynthesis
Organism: Strongylocentrotus purpuratus
3 reactions and 1 gene.
The model assigns no subsystems; reactions are grouped by the KEGG pathway of their KEGG reaction, so a group may be only a fragment of its pathway. Arrows are two-way because the pipeline did not curate directions.

1. Donor:hydrogen-peroxide oxidoreductase (MNXR15520_i), EC 1.11.1.21, 1.11.1.7
   4-hydroxycinnamyl alcohol <=> p-hydroxyphenyl lignin  (intracellular)
   Genes: prdx6

2. Donor:hydrogen-peroxide oxidoreductase (MNXR15083_i), EC 1.11.1.21, 1.11.1.7
   coniferol <=> guaiacyl lignin  (intracellular)
   Genes: prdx6

3. Donor:hydrogen-peroxide oxidoreductase (MNXR35951_i), EC 1.11.1.21, 1.11.1.7
   sinapyl alcohol <=> syringal lignin  (intracellular)
   Genes: prdx6